N(7)-methylguanine-tRNA biosynthesis in Colletotrichum nymphaeae SA-01

Class: tRNA modification. Proteins placed by automatic annotation (unreviewed entries).

Member: tRNA (guanine(46)-N(7))-methyltransferase (EC 2.1.1.33). Genes: TRM8 (CNYM01_11619, A0A135SH75)
  guanosine(46) in tRNA + S-adenosyl-L-methionine = N(7)-methylguanosine(46) in tRNA + S-adenosyl-L-homocysteine [RHEA:42708]
Other members. Genes: CNYM01_06200 (A0A135U0G9)
